mannitol cycle in Chordaria linearis
Subsystem of phaeogem Chordaria linearis, a genome-scale metabolic model of Chordaria linearis. It holds 4 reactions and 8 genes.

reaction | equation | compartment | EC | gene rule | PMID
MANNITOL-2-DEHYDROGENASE-RXN: D-Mannitol:NAD+ 2-oxidoreductase | NAD+ + D-mannitol → keto-D-fructose + NADH + H+ | cytosol | - | (C_linearis_contig58_12814_1) or (C_linearis_contig23_5910_1) | -
RXN-14515 | keto-D-fructose → β-D-fructofuranose | cytosol | - | - | -
FRUCTOKINASE-RXN: ATP:D-fructose 6-phosphotransferase | β-D-fructofuranose + ATP → H+ + β-D-fructofuranose 6-phosphate + ADP | cytosol | - | (C_linearis_contig3_7638_1) or (C_linearis_contig17_3998_1) or (C_linearis_contig84_16134_1) or (C_linearis_contig43_10630_1) | -
MANNPDEHYDROG-RXN: D-Mannitol-1-phosphate:NAD+ 5-oxidoreductase | D-mannitol 1-phosphate + NAD+ ⇌ H+ + β-D-fructofuranose 6-phosphate + NADH | cytosol | - | C_linearis_contig34_8772_1 and C_linearis_contig35_8924_1 | -

Genes: C_linearis_contig3_7638_1, C_linearis_contig17_3998_1, C_linearis_contig84_16134_1, C_linearis_contig43_10630_1, C_linearis_contig58_12814_1, C_linearis_contig23_5910_1, C_linearis_contig34_8772_1, C_linearis_contig35_8924_1